MapMan bin: Protein modification > phosphorylation > TKL protein kinase superfamily > receptor-like protein kinase (RLCK-II)
Species: Trochodendron aralioides
Database: MapMan bin assignment (PLAZA 5.0)
Identifier: 18.4.1.33
Parent bin: Protein modification > phosphorylation > TKL protein kinase superfamily

Genes assigned to this bin (2):
- TAR623G0297
- TAR633G1774
